Coenzyme A biosynthesis in Pandoraea horticolens

Class: Cofactor biosynthesis. Proteins placed by automatic annotation (unreviewed entries).

Sub-pathway: CoA from (R)-pantothenate
Step 1 of 5: pantothenate kinase (EC 2.7.1.33). Genes: coaX (PHO31112_00162, A0A5E4RFY4)
  (R)-pantothenate + ATP = (R)-4'-phosphopantothenate + ADP + H(+) [RHEA:16373]
Step 3 of 5: phosphopantothenoylcysteine decarboxylase (EC 4.1.1.36); phosphopantothenate--cysteine ligase (CTP) (EC 6.3.2.5). Genes: coaBC (PHO31112_01495, A0A5E4TM89)
  N-[(R)-4-phosphopantothenoyl]-L-cysteine + H(+) = (R)-4'-phosphopantetheine + CO2 [RHEA:16793]
  (R)-4'-phosphopantothenate + L-cysteine + CTP = N-[(R)-4-phosphopantothenoyl]-L-cysteine + CMP + diphosphate + H(+) [RHEA:19397]
Step 4 of 5: pantetheine-phosphate adenylyltransferase (EC 2.7.7.3). Genes: coaD (PHO31112_00073, A0A5E4RCQ9)
  (R)-4'-phosphopantetheine + ATP + H(+) = 3'-dephospho-CoA + diphosphate [RHEA:19801]
Step 5 of 5: dephospho-CoA kinase (EC 2.7.1.24). Genes: coaE (PHO31112_01740, A0A5E4U1C4)
  3'-dephospho-CoA + ATP = ADP + CoA + H(+) [RHEA:18245]
